Organism: Lupinus angustifolius

Inferred computationally, by protein orthology, from the curated rice pathway; names of forms and residue numbers follow that pathway's proteins.

Steps in order:

(1) Mannokinase
Inputs: Man + ATP
Outputs: Man6P + ADP
Compartment: cytosol
Catalyst: Homologues of hexokinase 3 (LOC_OS01G71320), mannokinase activity (EC 2.7.1.7)
Where:
  Man = D-mannopyranose
  Man6P = D-mannopyranose 6-phosphate(2-)
  Homologues of hexokinase 3 (LOC_OS01G71320) = any of LOC109331972, LOC109348585
Leads to: step 2
Leads on, in another pathway, to: Conversion of M6P to M1P; Conversion of F6P to M6P

(2) mannose-6-phosphate->fructose-6-phosphate
Inputs: Man6P
Outputs: Fru(6)P
Compartment: cytosol
Where:
  Fru(6)P = beta-D-fructofuranose 6-phosphate(2-)
Follows, from another pathway: Conversion of G6P to F6P

Genes (2): LOC109331972, LOC109348585

Name of the pathway: Mannose degradation
Plant Reactome R-LAN-1119595; GO: mannose catabolic process (GO:0019309)

Parent pathway: Carbohydrate metabolism